MapMan bin: Cell wall organisation > hemicellulose
Species: Arabidopsis thaliana
Database: MapMan bin assignment (MapMan store resource 532)
Identifier: 21.2
Parent bin: Cell wall organisation
Child terms with annotated genes: Cell wall organisation > hemicellulose > xyloglucan (38); Cell wall organisation > hemicellulose > xylan (43); Cell wall organisation > hemicellulose > heteromannan (31); Cell wall organisation > hemicellulose > arabinogalactan (18)

Cell wall organisation > hemicellulose > xyloglucan (38):
AT2G29040, AT2G31990, AT2G32750, AT3G03210, AT3G26430, AT3G45940, AT4G13990, AT5G41250, ATCSLC08, BGAL10, CSLC04, CSLC12, CSLC5, CSLC6, FT1, FUC95A, FUT10, FUT2, FUT3, FUT4, FUT5, FUT6, FUT8, FUT9, FXG1,
GT13, GT18, MUR3, RHS8, TBL27, XT1, XT2, XTH31, XTH32, XXT3, XXT4, XXT5, XYL1

Cell wall organisation > hemicellulose > xylan (43):
GXM2 TBL32 PGSIP3 GUT2 GXM3 IRX9 RWA4 TBL30 RXF12 PGSIP4 GATL6 GXMT1 GATL10 GATL7 TBL31 TBL34 F8H RWA2 AT1G71690 RWA3 IRX14-L TBL35 RWA1 TBL28 IRX9-L
TBL3 GUT1 LGT9 PARVUS GATL3 IRX14 PGSIP2 GATL4 PGSIP5 FRA8 AT4G08160 TBL33 GATL2 AT1G10050 ESK1 PGSIP1 GATL5 LGT8

Cell wall organisation > hemicellulose > heteromannan (31):
AT2G22900, MAN2, CSLA10, CSLD4, CSLD2, CSLA02, CSLA07, CSLA11, MAN7, AT4G37690, CSLD6, AT3G10900, MSR1, TBL24, CSLD3, CSLD1, AT3G30540, ATCSLA09, MAN5, ATCSLA15, CSLD5, CSLA03, CSLA01, MAN1, CSLA14,
TBL26, MSR2, AT3G10890, TBL25, TBL23, MAN6

Cell wall organisation > hemicellulose > arabinogalactan (18):
AT1G70630 AT1G11730 AT3G49880 AT1G08280 AT1G32930 AT1G05170 AT5G15050 AT2G32430 AT5G39990 AT1G77810 AT2G26100 AT1G33430 DD46 AT4G26940 AT3G14960 AT1G53290 AT2G37585 AT5G67540
